One subsystem of EMBL GEMs Geoalkalibacter ferrihydriticus DSM 17813, a genome-scale metabolic model of Geoalkalibacter ferrihydriticus DSM 17813: 11 reactions and 16 genes.
The model file names no subsystems; reactions are grouped by the subsystem or pathway that their identifiers have in BiGG, VMH, KEGG or MetaCyc, so a group may be only a fragment of its pathway.

- Coenzyme A + S Succinyldihydrolipoamide => Succinyl-CoA + Dihydrolipoamide in the cytosol. Oxoglutarate dehydrogenase (dihydrolipoamide S-succinyltransferase) (EC 2.3.1.61), no gene assigned.
- ATP + Coenzyme A + Succinate <=> ADP + Phosphate + Succinyl-CoA in the cytosol. Succinyl-CoA synthetase (ADP-forming) (EC 6.2.1.5), encoded by WP_040100802.1 and WP_040100803.1.
- Fumarate + H2O <=> L-Malate in the cytosol. Fumarase (EC 4.2.1.2), encoded by WP_040095788.1 or WP_040099366.1.
- L-Malate + Nicotinamide adenine dinucleotide <=> H+ + Nicotinamide adenine dinucleotide - reduced + Oxaloacetate in the cytosol. Malate dehydrogenase (EC 1.1.1.37), encoded by WP_040098076.1.
- Acetyl-CoA + H2O + Oxaloacetate => Citrate + Coenzyme A + H+ in the cytosol. Citrate synthase (EC 2.3.3.3), encoded by WP_040098843.1.
- Citrate <=> Isocitrate in the cytosol. Aconitase (EC 4.2.1.3), encoded by WP_040097863.1.
- Cis-Aconitate + H2O <=> Isocitrate in the cytosol. Aconitase (half-reaction B, Isocitrate hydro-lyase) (EC 4.2.1.3), encoded by WP_040096735.1 or WP_040097863.1 or WP_040098064.1.
- Isocitrate + Nicotinamide adenine dinucleotide phosphate <=> 2-Oxoglutarate + CO2 + Nicotinamide adenine dinucleotide phosphate - reduced in the cytosol. Isocitrate dehydrogenase (NADP) (EC 1.1.1.42), encoded by WP_040098078.1.
- 2-Oxoglutarate + Coenzyme A + Nicotinamide adenine dinucleotide => CO2 + Nicotinamide adenine dinucleotide - reduced + Succinyl-CoA in the cytosol. 2-Oxogluterate dehydrogenase (EC 2.3.1.61), encoded by WP_040098394.1 and WP_040100318.1 and WP_040100319.1.
- Citrate <=> Cis-Aconitate + H2O in the cytosol. Aconitase (half-reaction A, Citrate hydro-lyase) (EC 4.2.1.3), encoded by WP_040096735.1 or WP_040097863.1 or WP_040098064.1.
- Citrate => Acetate + Oxaloacetate in the cytosol. Citrate lyase (EC 4.1.3.6), encoded by WP_040100494.1 and WP_040100496.1 and WP_040100500.1.

Genes: WP_040097863.1, WP_040096735.1, WP_040098064.1, WP_040098394.1, WP_040100318.1, WP_040100319.1, WP_040100494.1, WP_040100496.1, WP_040100500.1, WP_040098843.1, WP_040095788.1, WP_040099366.1, WP_040098078.1, WP_040098076.1, WP_040100802.1, WP_040100803.1

Subsystem: Citric Acid Cycle